Organism: Arsukibacterium tuosuense. Proteins placed by automatic annotation (unreviewed entries).

Member: apolipoprotein N-acyltransferase (EC 2.3.1.269). Genes: lnt (SAMN06297280_2530, A0A285J139)
  N-terminal S-1,2-diacyl-sn-glyceryl-L-cysteinyl-[lipoprotein] + a glycerophospholipid = N-acyl-S-1,2-diacyl-sn-glyceryl-L-cysteinyl-[lipoprotein] + a 2-acyl-sn-glycero-3-phospholipid + H(+) [RHEA:48228]

Pathway: lipoprotein biosynthesis (N-acyl transfer) (protein modification) in Arsukibacterium tuosuense.
